Streptomycin biosynthesis - Fimbriimonas ginsengisoli
KEGG pathway fgi00521
Organism: Fimbriimonas ginsengisoli (Prokaryotes > Bacteria > Armatimonadota > Fimbriimonas)
Projected from a reference pathway through KEGG orthologs, so not all of it need apply to this organism.
Class: Metabolism > Biosynthesis of other secondary metabolites

[dTDP-L-Rha biosynthesis, Glc-1P => dTDP-L-Rha (module M00793, complete in this genome)]
1. D-Glucose 1-phosphate => dTDP-glucose. dTTP + D-Glucose 1-phosphate <=> Diphosphate + dTDP-glucose (R02328, EC 2.7.7.24). Catalysed by glucose-1-phosphate thymidylyltransferase: OP10G_2699, OP10G_0791.
2. dTDP-glucose => dTDP-4-oxo-6-deoxy-D-glucose. dTDP-glucose <=> dTDP-4-oxo-6-deoxy-D-glucose + H2O (R06513, EC 4.2.1.46). Catalysed by dTDP-glucose 4,6-dehydratase: OP10G_2698, OP10G_0958.
3. dTDP-4-oxo-6-deoxy-D-glucose <=> dTDP-4-dehydro-beta-L-rhamnose (R06514, EC 5.1.3.13). Catalysed by dTDP-4-dehydrorhamnose 3,5-epimerase: OP10G_2700.
4. dTDP-4-dehydro-beta-L-rhamnose => dTDP-L-rhamnose. dTDP-L-rhamnose + NADP+ <=> dTDP-4-dehydro-beta-L-rhamnose + NADPH + H+ (R02777, EC 1.1.1.133). Catalysed by dTDP-4-dehydrorhamnose reductase: OP10G_0568.

[Further reactions]
* D-Glucose 6-phosphate <=> 1D-myo-Inositol 3-phosphate (R07324, EC 5.5.1.4). Catalysed by myo-inositol-1-phosphate synthase: OP10G_3316.
* 1D-myo-Inositol 3-phosphate => myo-Inositol. 1D-myo-Inositol 3-phosphate + H2O <=> myo-Inositol + Orthophosphate (R01187, EC 3.1.3.25). Catalysed by myo-inositol-1(or 4)-monophosphatase: OP10G_3508.
* D-Glucose => D-Glucose 6-phosphate. ATP + D-Glucose <=> ADP + D-Glucose 6-phosphate (R00299, EC 2.7.1.2). Catalysed by glucokinase: OP10G_0478.

[Modules complete in this genome]
* dTDP-L-Rha biosynthesis, Glc-1P => dTDP-L-Rha (M00793)
